Fatty acid beta-oxidation in Phaeovulum vinaykumarii

Class: Lipid metabolism. Proteins placed by automatic annotation (unreviewed entries).

Member: 3-hydroxyacyl-CoA dehydrogenase (EC 1.1.1.35). Genes: SAMN05421795_101466 (A0A1N7JZ56)
  a (3S)-3-hydroxyacyl-CoA + NAD(+) = a 3-oxoacyl-CoA + NADH + H(+) [RHEA:22432]
